H1-2: predicted functional interactions
Reactome functional interaction network. Organism: Homo sapiens.

- H1-2 has a predicted functional interaction (classifier score) with BAZ1B (0.89), BRD2 (0.89), CBX6 (0.89), CHD3 (0.89), CHD4 (0.88), CLN5 (0.89), CNBP (0.89), EED (0.94), H1-0 (0.96), H1-1 (0.98), H1-10 (0.98), H1-3 (0.98), H1-4 (0.98), H1-5 (0.96), H1-6 (0.89), H2AC4 (0.92), H2AX (0.92), H2AZ1 (0.89), H2BC13 (0.90), H2BC14 (0.92), H2BC15 (0.91), H2BC17 (0.94), H2BC18 (0.92), H2BC21 (0.96), H2BC3 (0.97), H2BC9 (0.97), H3-4 (0.89), H3C1 (0.89), H4C1 (0.92), HDAC4 (0.89), HDAC5 (0.89), HMGA2 (0.91), HP1BP3 (0.93), KDM2A (0.89), MACROH2A1 (0.89), NCAPD3 (0.89), NCAPH (0.89), NOC2L (0.89), NPM1 (0.88), NUCKS1 (0.89), PBRM1 (0.90), PHF3 (0.89), RNF20 (0.89), RUVBL2 (0.93), SSRP1 (0.88), TNIP1 (0.89), TONSL (0.89), WDTC1 (0.91), YBX1 (0.93).